MapMan bin: RNA processing > organelle machinery > RNA modification > C-to-U RNA editing > PPR-type RNA editing factor activities > RNA editing factor (SLO1)
Species: Dioscorea dumetorum
Database: MapMan bin assignment (PLAZA 5.0)
Identifier: 16.11.3.3.4.1
Parent bin: RNA processing > organelle machinery > RNA modification > C-to-U RNA editing > PPR-type RNA editing factor activities

Genes assigned to this bin (2):
- DDU801G0266
- DDU394G0035
